One subsystem of AGORA2 Bradyrhizobium yuanmingense BR3267, a genome-scale metabolic model of Bradyrhizobium yuanmingense BR3267, version 2.01: 3 reactions and 5 genes.

- Malonate + H+ → Acetate + CO2 in the cytosol. Malonate decarboxylase (EC 4.1.1.89), encoded by unknown gene and AOQ72_RS24540 and unknown genes.
- Ubiquinone-8 + Tricarballylate → cis-Aconitate + Ubiquinol-8 in the cytosol. Tricarballylate oxidase, encoded by AOQ72_RS03045 and AOQ72_RS03050.
- H2O + Peptide-L-methionine + Oxidized thioredoxin ⇌ Peptide-L-methionine (R)-S-oxide + Reduced thioredoxin in the cytosol. Peptide-methionine thioredoxin-disulfide S-oxidoreductase, encoded by AOQ72_RS22185 or AOQ72_RS16330.

Subsystem: Others